Pathway: Peroxisome - Aquipluma nitroreducens
KEGG pathway anf04146
Organism: Aquipluma nitroreducens (Prokaryotes > Bacteria > Bacteroidota > Aquipluma)
Genes are placed on KEGG's reference pathway by orthology. The organism may not use every step.
Class: Cellular Processes > Transport and catabolism

Genes
AQPE_5029: isocitrate dehydrogenase [NADP] [K00031; EC 1.1.1.42]
AQPE_5030: isocitrate dehydrogenase [NADP] [K00031; EC 1.1.1.42]
AQPE_1841: mevalonate kinase [K00869; EC 2.7.1.36]
AQPE_2399: long-chain-fatty-acid--CoA ligase [K01897; EC 6.2.1.3]
AQPE_2599: 1-acyl-sn-glycerol-3-phosphate acyltransferase [K01897; EC 6.2.1.3]
AQPE_3296: long-chain-fatty-acid--CoA ligase [K01897; EC 6.2.1.3]
AQPE_3399: o-succinylbenzoic acid--CoA ligase [K01897; EC 6.2.1.3]
AQPE_4146: long-chain-fatty-acid--CoA ligase [K01897; EC 6.2.1.3]
AQPE_4939: o-succinylbenzoic acid--CoA ligase [K01897; EC 6.2.1.3]
AQPE_4679: NADH pyrophosphatase [K03426; EC 3.6.1.22]
AQPE_1328: superoxide dismutase [Fe] [K04564; EC 1.15.1.1]
AQPE_1329: manganese superoxide dismutase [K04564; EC 1.15.1.1]
AQPE_1653: manganese superoxide dismutase [K04564; EC 1.15.1.1]
